RNA polymerase in Pradoshia D12

Genome GCF_008935075.1 (Bacilli); 9 of 16 orthologous groups present.

- RpoA, DNA-directed RNA polymerase, alpha subunit/40 kD subunit (COG0202): F7984_RS00790 (WP_066102914.1, 314 aa)
- RpoC, DNA-directed RNA polymerase, beta' subunit/160 kD subunit (COG0086): F7984_RS00605 (WP_066103009.1, 1198 aa)
- RpoD, DNA-directed RNA polymerase, sigma subunit (sigma70/sigma32) (COG0568): F7984_RS13760 (WP_066105200.1, 378 aa)
- RpoE, DNA-directed RNA polymerase specialized sigma subunit, sigma24 family (COG1595): F7984_RS00555 (WP_066103081.1, 205 aa), F7984_RS00930 (WP_066102665.1, 187 aa), F7984_RS01535 (WP_140462263.1, 184 aa), F7984_RS02020 (WP_140462139.1, 175 aa), F7984_RS02430 (WP_257469181.1, 100 aa), F7984_RS05450 (WP_140461187.1, 172 aa), F7984_RS19240 (WP_225983643.1, 56 aa)
- RpoE, DNA-directed RNA polymerase, delta subunit (COG3343): F7984_RS18165 (WP_066109364.1, 191 aa)
- RpoEps, DNA-dependent RNA polymerase auxiliary subunit epsilon (COG5503): F7984_RS06050 (WP_066100864.1, 70 aa)
- RpoN, DNA-directed RNA polymerase specialized sigma subunit, sigma54 homolog (COG1508): F7984_RS17025 (WP_140461770.1, 430 aa)
- RpoZ, DNA-directed RNA polymerase, subunit K/omega (COG1758): F7984_RS06540 (WP_066100606.1, 72 aa)
- FliA, DNA-directed RNA polymerase specialized sigma subunit (COG1191): F7984_RS01305 (WP_066102445.1, 266 aa), F7984_RS05855 (WP_225983669.1, 251 aa), F7984_RS05925 (WP_140461226.1, 167 aa), F7984_RS06945 (WP_140461277.1, 257 aa)
Not found in this genome: RpoB (COG0085), RpoF (COG1460), RPB5 (COG2012), RPB7 (COG1095), RPB9 (COG1594), RPB11 (COG1761), RPC10 (COG1996)
